# Carbohydrate metabolism > oligosaccharide metabolism > raffinose synthase

Organism: Vanilla planifolia
Source: MapMan bin assignment (PLAZA 5.0)

Genes assigned to this bin (1):
- HPP92_000305

Identifier: 3.4.2
Parent bin: Carbohydrate metabolism > oligosaccharide metabolism
